Pathway: Porphyrin metabolism - Kineococcus sp. DHX-1
KEGG pathway kih00860
Organism: Kineococcus sp. DHX-1
Projected from a reference pathway through KEGG orthologs, so not all of it need apply to this organism.
Only part of this genome's gene assignments is listed here.
Class: Metabolism > Metabolism of cofactors and vitamins

Porphyrins are a group of chemical compounds with the backbone ring structure consisting of four linked pyrrole units. Metal complexes of porphyrins, as well as those of corrinoids with the one-carbon shorter ring structure, play important biological roles. They include iron-containing heme, magnesium-containing chlorophyll, nickel-containing coenzyme F430 and cobalt-containing cobamide (such as vitamin B12 coenzyme) as shown in this map.

## Reactions
L-Glutamate => L-Glutamyl-tRNA(Glu). tRNA(Glu) + L-Glutamate + ATP <=> L-Glutamyl-tRNA(Glu) + Diphosphate + AMP (R05578, EC 6.1.1.17). Catalysed by glutamyl-tRNA synthetase: gltX (ACFEMC_12835).
